Organism: Triticum turgidum
Source: MapMan bin assignment (PLAZA 5.0)

Genes assigned to this bin (8):
TRITD4Av1G026320, TRITD2Av1G152730, TRITD4Bv1G057350, TRITD5Bv1G081470, TRITD5Av1G099060, TRITD2Bv1G126020, TRITD4Av1G146370, TRITD4Bv1G143340

MapMan bin: Phytohormone action > signalling peptides > NCRP (non-cysteine-rich-peptide) category > phytosulfokine activity > pythosulfokine precursor polypeptide (PSK)
Identifier: 11.10.1.2.1
Parent bin: Phytohormone action > signalling peptides > NCRP (non-cysteine-rich-peptide) category > phytosulfokine activity
